Calmodulin induced events

Organism: Schizosaccharomyces pombe
Source: Reactome R-SPO-111933

Inferred computationally, by protein orthology, from the curated human pathway; names of forms and residue numbers follow that pathway's proteins.

Parent pathway: CaM pathway
Child pathways:
- PKA-mediated phosphorylation of CREB

PMID: 15381755

Participating genes (sub-pathways included) (2): cgs1, pka1